EMBL GEMs Corynebacterium urealyticum DSM 7109: Citric Acid Cycle
Organism: Corynebacterium urealyticum DSM 7109
10 reactions and 10 genes.
The model file names no subsystems; reactions are grouped by the subsystem or pathway that their identifiers have in BiGG, VMH, KEGG or MetaCyc, so a group may be only a fragment of its pathway.

reaction | equation | compartment | EC | gene rule | PMID
Oxoglutarate dehydrogenase (dihydrolipoamide S-succinyltransferase) | Coenzyme A + S Succinyldihydrolipoamide → Succinyl-CoA + Dihydrolipoamide | cytosol | 2.3.1.61 | sucB [WP_012360495_1] | -
Fumarase | Fumarate + H2O ⇌ L-Malate | cytosol | 4.2.1.2 | CKV82_RS00195 [WP_012359865_1] | -
Malate dehydrogenase | L-Malate + Nicotinamide adenine dinucleotide ⇌ H+ + Nicotinamide adenine dinucleotide - reduced + Oxaloacetate | cytosol | 1.1.1.37 | CKV82_RS04065 [WP_012360624_1] or CKV82_RS07130 [WP_012361197_1] | -
Citrate synthase | Acetyl-CoA + H2O + Oxaloacetate → Citrate + Coenzyme A + H+ | cytosol | 2.3.3.3 | CKV82_RS09685 [WP_012359701_1] or CKV82_RS04990 [WP_012360793_1] | -
Aconitase | Citrate ⇌ Isocitrate | cytosol | 4.2.1.3 | CKV82_RS02265 [WP_015381637_1] | -
Isocitrate dehydrogenase (NADP) | Isocitrate + Nicotinamide adenine dinucleotide phosphate ⇌ 2-Oxoglutarate + CO2 + Nicotinamide adenine dinucleotide phosphate - reduced | cytosol | 1.1.1.42 | CKV82_RS09575 [WP_012359678_1] | -
Ferredoxin oxidoreductase | 2-Oxoglutarate + Coenzyme A + Ferredoxin (oxidized form 4:2) → CO2 + H+ + Succinyl-CoA + Ferredoxin (reduced form 4:2) | cytosol | - | - | -
2 oxoglutarate decarboxylase | 2-Oxoglutarate + H+ → CO2 + Succinic semialdehyde | cytosol | 4.1.1.71 | CKV82_RS00530 [WP_012359929_1] | -
Malate dehydrogenase (ubiquinone 8 as acceptor) | L-Malate + Ubiquinone-8 → Oxaloacetate + Ubiquinol-8 | cytosol | - | mqo [WP_012360091_1] | -
Malate dehydrogenase (menaquinone 8 as acceptor) | L-Malate + Menaquinone 8 → Menaquinol 8 + Oxaloacetate | cytosol | - | mqo [WP_012360091_1] | -